Virion - Lassa virus and SFTS virus - Pseudophryne corroboree (corroboree frog)
KEGG pathway pcob03273
Organism: Pseudophryne corroboree (corroboree frog) (Eukaryotes > Animals > Amphibians > Anura)
The steps and any description are KEGG's general ones. This genome's genes are matched to them by orthology.
Class: Genetic Information Processing > Information processing in viruses

## Genes
  MYH11 (134945219): myosin heavy chain 9/10/11/14 [K10352]
  MYH9 (134958017): myosin heavy chain 9/10/11/14 [K10352]
  134965221: myosin heavy chain 9/10/11/14 [K10352]
  MYH10 (135056195): myosin heavy chain 9/10/11/14 [K10352]
  PCDH7 (134927573): protocadherin delta 1 [K16498]
  PCDH1 (134933402): protocadherin delta 1 [K16498]
  PCDH11X (134949650): protocadherin delta 1 [K16498]
  PCDH20 (135017037): protocadherin delta 1 [K16498]
  PCDH9 (135017080): protocadherin delta 1 [K16498]
